Organism: Coffea canephora
Source: MapMan bin assignment (PLAZA 5.0)

Genes assigned to this bin (1):
- Cc09_g07820

MapMan bin: Amino acid metabolism > degradation > branched-chain amino acid > valine > 3-hydroxyisobutyrate dehydrogenase
Identifier: 4.2.7.6.1
Parent bin: Amino acid metabolism > degradation > branched-chain amino acid > valine
